EMBL GEMs Hirschia maritima DSM 19733: Histidine metabolism
Organism: Hirschia maritima DSM 19733
15 reactions and 17 genes.
The model file names no subsystems; reactions are grouped by the subsystem or pathway that their identifiers have in BiGG, VMH, KEGG or MetaCyc, so a group may be only a fragment of its pathway.

1. N-Formyl-L-glutamate amidohydrolase (NFORGLUAH), EC 3.5.1.68
   H2O + N-Formyl-L-glutamate => Formate + L-Glutamate + 2 H+  (cytosol)
   Genes: WP_026296781.1

2. Histidinol-phosphate transaminase (HSTPT), EC 2.6.1.9
   L-Glutamate + 3-(Imidazol-4-yl)-2-oxopropyl phosphate => 2-Oxoglutarate + L-Histidinol phosphate  (cytosol)
   Genes: WP_018996987.1

3. Histidinol-phosphatase (HISTP), EC 3.1.3.15
   H2O + L-Histidinol phosphate => L-Histidinol + Phosphate  (cytosol)
   Genes: WP_018995937.1

4. Histidinol dehydrogenase (HISTD), EC 1.1.1.23
   H2O + L-Histidinol + 2 NAD+ => 3 H+ + L-Histidine + 2 NADH  (cytosol)
   Genes: WP_018997019.1

5. Histidase r (HISDr), EC 4.3.1.3
   L-Histidine => Ammonium + Urocanate  (cytosol)
   Genes: WP_018996637.1 or WP_018997387.1

6. Urocanase (URCN), EC 4.2.1.49
   H2O + Urocanate => 4-Imidazolone-5-propanoate  (cytosol)
   Genes: WP_018997386.1

7. Imidazolonepropionase (IZPN), EC 3.5.2.7
   H2O + 4-Imidazolone-5-propanoate => H+ + N-Formimidoyl-L-glutamate  (cytosol)
   Genes: WP_018997388.1

8. Formimidoylglutamase (FGLU), EC 3.5.3.8
   H+ + H2O + N-Formimidoyl-L-glutamate => L-Glutamate + Formamide  (cytosol)
   Genes: WP_018997390.1

9. Phosphoribosylpyrophosphate synthetase (PRPPS), EC 2.7.6.1
   ATP + Alpha-D-Ribose 5-phosphate <=> AMP + H+ + 5-Phospho-alpha-D-ribose 1-diphosphate  (cytosol)
   Genes: WP_018998325.1

10. ATP phosphoribosyltransferase (ATPPRT), EC 2.4.2.17
   ATP + 5-Phospho-alpha-D-ribose 1-diphosphate => Diphosphate + 1-(5-Phosphoribosyl)-ATP  (cytosol)
   Genes: WP_018998103.1

11. Phosphoribosyl-ATP pyrophosphatase (PRATPP), EC 3.6.1.31
   H2O + 1-(5-Phosphoribosyl)-ATP => H+ + Diphosphate + 1-(5-Phosphoribosyl)-AMP  (cytosol)
   Genes: WP_018995664.1 or WP_018997325.1

12. Phosphoribosyl-AMP cyclohydrolase (PRAMPC), EC 3.5.4.19
   H2O + 1-(5-Phosphoribosyl)-AMP => 1-(5-Phosphoribosyl)-5-[(5-phosphoribosylamino)methylideneamino]imidazole-4-carboxamide  (cytosol)
   Genes: WP_018995664.1 or WP_018997325.1

13. 1-(5-phosphoribosyl)-5-[(5-phosphoribosylamino)methylideneamino)imidazole-4-carboxamide isomerase (PRMICI), EC 5.3.1.16
   1-(5-Phosphoribosyl)-5-[(5-phosphoribosylamino)methylideneamino]imidazole-4-carboxamide <=> 5-[(5-phospho-1-deoxyribulos-1-ylamino)methylideneamino]-1-(5-phosphoribosyl)imidazole-4-carboxamide  (cytosol)
   Genes: WP_018997329.1

14. Imidazole-glycerol-3-phosphate synthase (IG3PS), EC 4.1.3.-
   L-Glutamine + 5-[(5-phospho-1-deoxyribulos-1-ylamino)methylideneamino]-1-(5-phosphoribosyl)imidazole-4-carboxamide => 5-Amino-1-(5-Phospho-D-ribosyl)imidazole-4-carboxamide + D-erythro-1-(Imidazol-4-yl)glycerol 3-phosphate + L-Glutamate + H+  (cytosol)
   Genes: WP_018997326.1 or (WP_018997326.1 and WP_018997330.1)

15. Imidazoleglycerol-phosphate dehydratase (IGPDH), EC 4.2.1.19
   D-erythro-1-(Imidazol-4-yl)glycerol 3-phosphate => H2O + 3-(Imidazol-4-yl)-2-oxopropyl phosphate  (cytosol)
   Genes: WP_018997331.1

Genes: WP_018998103.1, WP_018997390.1, WP_018996637.1, WP_018997387.1, WP_018997019.1, WP_018995937.1, WP_018996987.1, WP_018997326.1, WP_018997330.1, WP_018997331.1, WP_018997388.1, WP_026296781.1, WP_018995664.1, WP_018997325.1, WP_018997329.1, WP_018998325.1, WP_018997386.1